Coenzyme A biosynthesis in Salegentibacter mishustinae

Class: Cofactor biosynthesis. Proteins placed by automatic annotation (unreviewed entries).

Sub-pathway: CoA from (R)-pantothenate
Step 1 of 5: pantothenate kinase (EC 2.7.1.33). Genes: coaX (APR42_09610, A0A0Q9Z4Z9)
  (R)-pantothenate + ATP = (R)-4'-phosphopantothenate + ADP + H(+) [RHEA:16373]
Step 3 of 5: phosphopantothenoylcysteine decarboxylase (EC 4.1.1.36); phosphopantothenate--cysteine ligase (CTP) (EC 6.3.2.5). Genes: coaBC (APR42_03030, A0A0Q9Z7L9)
  N-[(R)-4-phosphopantothenoyl]-L-cysteine + H(+) = (R)-4'-phosphopantetheine + CO2 [RHEA:16793]
  (R)-4'-phosphopantothenate + L-cysteine + CTP = N-[(R)-4-phosphopantothenoyl]-L-cysteine + CMP + diphosphate + H(+) [RHEA:19397]
Step 4 of 5: pantetheine-phosphate adenylyltransferase (EC 2.7.7.3). Genes: coaD (APR42_00520, A0A0Q9ZBH1)
  (R)-4'-phosphopantetheine + ATP + H(+) = 3'-dephospho-CoA + diphosphate [RHEA:19801]
Step 5 of 5: dephospho-CoA kinase (EC 2.7.1.24). Genes: coaE (APR42_03060, A0A0Q9Z7L4)
  3'-dephospho-CoA + ATP = ADP + CoA + H(+) [RHEA:18245]
